Organism: Lolium perenne
Source: MapMan bin assignment (PLAZA 5.0)

Subgroup 1 (4):
V3.Lp_chr4_0G22860, V3.Lp_chr4_0G7194, V3.Lp_chr1_0G9198, V3.Lp_chr4_0G16018

Subgroup 2 (1):
V3.Lp_chr2_0G7766

Subgroup 3 (16):
V3.Lp_chr4_0G7490, V3.Lp_chr7_0.1G5076, V3.Lp_chr4_0G28432, V3.Lp_chr7_0.1G5072, V3.Lp_chr4_0G14708, V3.Lp_chr5_0G14514, V3.Lp_scaffold_7168G2, V3.Lp_chr7_0.1G10210, V3.Lp_chr7_0.1G732, V3.Lp_chr7_0.1G730, V3.Lp_chr2_0G23640, V3.Lp_chr4_0G28446, V3.Lp_chr4_0G18102, V3.Lp_chr6_0G16476, V3.Lp_chr4_0G14714, V3.Lp_chr7_0.1G5086

Subgroup 4 (4):
V3.Lp_chr5_0G2130, V3.Lp_chr4_0G23082, V3.Lp_chr4_0G9176, V3.Lp_chr4_0G4272

MapMan bin: Lipid metabolism > lipid degradation > phospholipase activities > phospholipase A2 activities
Identifier: 5.7.2.2
Parent bin: Lipid metabolism > lipid degradation > phospholipase activities
Child terms with annotated genes: Lipid metabolism > lipid degradation > phospholipase activities > phospholipase A2 activities > phospholipase A2 (sPLA2) (4); Lipid metabolism > lipid degradation > phospholipase activities > phospholipase A2 activities > phospholipase A2 (pPLA2-I) (1); Lipid metabolism > lipid degradation > phospholipase activities > phospholipase A2 activities > phospholipase A2 (pPLA2-II) (16); Lipid metabolism > lipid degradation > phospholipase activities > phospholipase A2 activities > phospholipase A2 (pPLA2-III) (4)
